Oxidative stress response
Organism: Sus scrofa. WikiPathways WP408.
This pathway was inferred from Homo sapiens pathway WP408.gpml (WP408_r137012) with a 87.0% conversion rate.
Classified as: oxidative stress response pathway

Oxidative stress represents an imbalance between the production and manifestation of reactive oxygen species and a biological system's ability to readily detoxify the reactive intermediates or to repair the resulting damage. Disturbances in the normal redox state of tissues can cause toxic effects through the production of peroxides and free radicals that damage all components of the cell, including proteins, lipids, and DNA. Some reactive oxidative species can even act as messengers through a phenomenon called redox signaling.
In humans, oxidative stress is involved in many diseases. Examples include sickle cell disease,[1] atherosclerosis, Parkinson's disease, heart failure, myocardial infarction, Alzheimer's disease, schizophrenia, bipolar disorder, fragile X syndrome[2] and chronic fatigue syndrome, but short-term oxidative stress may also be important in prevention of aging by induction of a process named mitohormesis.[3] Reactive oxygen species can be beneficial, as they are used by the immune system as a way to attack and kill pathogens.
Source: Wikipedia

Proteins on this pathway have targeted assays available via the CPTAC Assay Portal

How the pathway is wired (the order is not curated; it follows the arrows of the diagram):
1. NOX4 leads to Reactive oxygen species
2. Reactive oxygen species leads to (MAPK10, MAPK14)
3. Reactive oxygen species leads to Adaptive response
4. (MAPK10, MAPK14) leads to Activation
5. Activation leads to (SP1, NFKB1, NFE2L2)
6. Activation leads to (FOS, JUNB)
7. (SP1, NFKB1, NFE2L2) leads to (HMOX1, GPX1, GPX3, UGT1A6, NQO1)
8. (FOS, JUNB) leads to (SP1, NFKB1, NFE2L2) (dashed line)
9. (FOS, JUNB) leads to (HMOX1, GPX1, GPX3, UGT1A6, NQO1) (dashed line)
10. Adaptive response leads to Activation
11. Adaptive response leads to Repression of ROS- producing systems
12. Repression of ROS- producing systems inhibits (XDH, MAOA)
13. Repression of ROS- producing systems leads to NFIX
14. (XDH, MAOA) leads to Reactive oxygen species
15. NFIX leads to CYP1A1
16. NOX5 leads to Reactive oxygen species

Also drawn, without a connecting line: (MT1X, GCLC, TXNRD2, CAT, TXNRD1, TXN2); (MGST1, SOD2, GSTT2, SOD3, GSR, SOD1); NOX1; GP91-PHOX (CYBB); NOX3

Members (31): MGST1, SP1, SOD2, NFKB1, NFIX, NOX1, MAPK10, NFE2L2, GCLC, HMOX1, MAPK14, TXNRD2, FOS, CAT, CYP1A1, JUNB, SOD3, GPX1, NOX4, XDH, TXNRD1, GPX3, UGT1A6, MAOA, GSR, TXN2, NQO1, SOD1, CYBB, NOX3, NOX5

Compounds: Reactive oxygen species (CHEBI:26523)

Diagram labels: Inhibition of oxidases; Stress-regulated MAP kinase; TF activation; Immediate-early gene induction; Induction of antioxidant genes; TF inhibition; Repression
References:
- Morel Y et al. (1999) Repression of gene expression by oxidative stress. Biochem J. PMID 10477257